A KEGG organism pathway
Organism: Methylobacterium sp. 4-46 (Prokaryotes > Bacteria > Alphaproteobacteria > Methylobacterium)
The steps and any description are KEGG's general ones. This genome's genes are matched to them by orthology.

## Reactions
- L-Tyrosine <=> 3-(4-Hydroxyphenyl)pyruvate. L-Tyrosine + 2-Oxoglutarate <=> 3-(4-Hydroxyphenyl)pyruvate + L-Glutamate (R00734, EC 2.6.1.1, 2.6.1.9). Catalysed by aspartate aminotransferase: M446_3821; histidinol-phosphate aminotransferase: M446_5257.
- Prephenate => 3-(4-Hydroxyphenyl)pyruvate. Prephenate + NAD+ <=> 3-(4-Hydroxyphenyl)pyruvate + CO2 + NADH + H+ (R01728, EC 1.3.1.12). Catalysed by cyclohexadieny/prephenate dehydrogenase: M446_5258.

The pathway described above: Novobiocin biosynthesis - Methylobacterium sp. 4-46
KEGG pathway met00401
Class: Metabolism > Biosynthesis of other secondary metabolites
